# Folate biosynthesis - Vermiphilus pyriformis
KEGG pathway vpm00790
Organism: Vermiphilus pyriformis (Prokaryotes > Bacteria > Bacteria incertae sedis > Vermiphilus)
Derived from the reference map by orthology, which does not show that the pathway is active here.
Class: Metabolism > Metabolism of cofactors and vitamins

[Reactions]
- Dihydropteroate => Dihydrofolate. ATP + Dihydropteroate + L-Glutamate <=> ADP + Orthophosphate + Dihydrofolate (R02237, EC 6.3.2.12, 6.3.2.17). Catalysed by dihydrofolate synthase / folylpolyglutamate synthase: KG892_01960.
- Tetrahydrofolate <=> THF-L-glutamate. ATP + Tetrahydrofolate + L-Glutamate <=> ADP + Orthophosphate + THF-L-glutamate (R00942, EC 6.3.2.17). Catalysed by dihydrofolate synthase / folylpolyglutamate synthase: KG892_01960.
- THF-polyglutamate <=> THF-polyglutamate. ATP + THF-polyglutamate(n) + L-Glutamate <=> ADP + Orthophosphate + THF-polyglutamate(n+1) (R04241, EC 6.3.2.17). Catalysed by dihydrofolate synthase / folylpolyglutamate synthase: KG892_01960.
